MapMan bin: Solute transport > carrier-mediated transport
Species: Lotus japonicus
Database: MapMan bin assignment (PLAZA 5.0)
Identifier: 24.2
Parent bin: Solute transport
Child terms with annotated genes: Solute transport > carrier-mediated transport > DMT superfamily (146); Solute transport > carrier-mediated transport > OPT family (18); Solute transport > carrier-mediated transport > ZIP family (20); Solute transport > carrier-mediated transport > VIT family (11); Solute transport > carrier-mediated transport > solute transporter (MTCC) (79); Solute transport > carrier-mediated transport > maltose transporter (MEX) (1); Solute transport > carrier-mediated transport > anion channel / anion:proton antiporter (CLC) (10); Solute transport > carrier-mediated transport > nucleoside transporter (ENT) (8); Solute transport > carrier-mediated transport > phosphate transporter (PHT2) (2); Solute transport > carrier-mediated transport > glycerate:glycolate transporter (PLGG1) (1); Solute transport > carrier-mediated transport > potassium/sodium cation transporter (HKT) (3); Solute transport > carrier-mediated transport > MFS superfamily (257); Solute transport > carrier-mediated transport > manganese/calcium cation transporter (BICAT) (4); Solute transport > carrier-mediated transport > fatty acid transporter (FAX) (2); Solute transport > carrier-mediated transport > MPC pyruvate carrier complex (3); Solute transport > carrier-mediated transport > plastidial nitrite transporter (NITR2) (1); Solute transport > carrier-mediated transport > plastidial iron permease (PIC1) (1); Solute transport > carrier-mediated transport > choline transporter (CHER/CTL1) (2); Solute transport > carrier-mediated transport > APC superfamily (169); Solute transport > carrier-mediated transport > MOP superfamily (74); Solute transport > carrier-mediated transport > BART superfamily (27); Solute transport > carrier-mediated transport > TOC superfamily (39); Solute transport > carrier-mediated transport > IT superfamily (12); Solute transport > carrier-mediated transport > CPA superfamily (50); Solute transport > carrier-mediated transport > CDF superfamily (28)

Solute transport > carrier-mediated transport > DMT superfamily (146):
- Lj1g0000375
- Lj1g0000731
- Lj1g0000817
- Lj1g0001317
- Lj1g0001408
- Lj1g0001520
- Lj1g0004783
- Lj1g0005271
- Lj1g0005672
- Lj1g0005886
- Lj1g0006760
- Lj1g0007158
- Lj1g0008323
- Lj1g0008717
- Lj1g0009324
- Lj1g0010396
- Lj1g0012549
- Lj1g0014326
- Lj1g0014371
- Lj1g0014400
- Lj1g0014880
- Lj1g0014925
- Lj1g0015115
- Lj1g0015382
- Lj1g0017269
- Lj1g0018016
- Lj1g0018323
- Lj1g0018517
- Lj1g0018920
- Lj1g0019015
- Lj1g0019074
- Lj1g0019857
- Lj1g0020221
- Lj1g0020743
- Lj1g0021001
- Lj1g0021273
- Lj1g0021857
- Lj1g0022604
- Lj1g0023157
- Lj1g0024139
- Lj1g0024700
- Lj1g0025054
- Lj1g0025602
- Lj1g0025711
- Lj1g0027099
- Lj1g0028171
- Lj2g0000168
- Lj2g0000783
- Lj2g0000824
- Lj2g0003992
- Lj2g0006276
- Lj2g0008530
- Lj2g0009429
- Lj2g0014167
- Lj2g0014770
- Lj2g0018118
- Lj2g0018491
- Lj2g0020206
- Lj2g0021306
- Lj2g0024025
- Lj2g0024157
- Lj2g0025878
- Lj2g0026661
- Lj2g0027776
- Lj3g0000629
- Lj3g0003227
- Lj3g0004844
- Lj3g0005665
- Lj3g0009627
- Lj3g0016189
- Lj3g0018021
- Lj3g0020703
- Lj3g0021482
- Lj3g0021685
- Lj3g0025830
- Lj3g0026079
- Lj3g0026727
- Lj4g0000382
- Lj4g0000818
- Lj4g0002206
- Lj4g0002223
- Lj4g0005572
- Lj4g0006898
- Lj4g0008298
- Lj4g0010118
- Lj4g0010932
- Lj4g0011794
- Lj4g0012504
- Lj4g0012892
- Lj4g0013107
- Lj4g0013778
- Lj4g0014384
- Lj4g0016649
- Lj4g0018901
- Lj4g0020189
- Lj4g0020457
- Lj4g0020759
- Lj4g0022387
- Lj4g0022907
- Lj4g0023895
- Lj4g0024289
- Lj4g0025438
- Lj4g0026323
- Lj4g0027224
- Lj5g0001761
- Lj5g0002466
- Lj5g0008621
- Lj5g0010387
- Lj5g0010636
- Lj5g0011625
- Lj5g0014957
- Lj5g0019880
- Lj5g0022816
- Lj5g0025274
- Lj5g0027220
- Lj6g0001239
- Lj6g0001971
- Lj6g0003337
- Lj6g0004684
- Lj6g0005825
- Lj6g0007450
- Lj6g0008532
- Lj6g0010489
- Lj6g0012307
- Lj6g0014459
- Lj6g0014844
- Lj6g0016095
- Lj6g0017272
- Lj6g0018035
- Lj6g0018483
- Lj6g0018913
- Lj6g0019808
- Lj6g0021518
- Lj6g0021604
- Lj6g0024097
- Lj6g0025229
- Lj6g0026203
- Lj6g0027319
- LjContig00049g0004241
- LjContig00081g0022408
- LjContig00155g0002347
- LjContig00155g0011791
- LjContig00267g0027350
- LjContig00357g0012893
- LjContig00430g0013886
- LjContig00564g0011816

Solute transport > carrier-mediated transport > OPT family (18):
Lj1g0013518, Lj4g0009921, Lj6g0027804, Lj5g0010665, Lj1g0019171, Lj1g0003129, Lj1g0021143, Lj6g0005267, Lj1g0010827, Lj1g0015433, Lj2g0018109, Lj1g0022596, Lj2g0008056, Lj6g0023914, Lj2g0025414, Lj4g0022244, Lj2g0020275, Lj5g0024145

Solute transport > carrier-mediated transport > ZIP family (20):
- Lj1g0013582
- Lj4g0021885
- Lj2g0015697
- LjContig00359g0021657
- Lj5g0026307
- LjContig00359g0009138
- Lj2g0014179
- LjContig00141g0005553
- Lj3g0009725
- Lj6g0020810
- Lj4g0017847
- Lj6g0018990
- Lj3g0009499
- Lj3g0004330
- Lj1g0010532
- Lj3g0003973
- Lj2g0024876
- Lj4g0026389
- LjContig00081g0003726
- Lj2g0002082

Solute transport > carrier-mediated transport > VIT family (11):
LjContig00155g0003282 Lj1g0026011 Lj6g0010783 Lj4g0012417 Lj2g0002132 Lj6g0005483 Lj3g0002204 Lj4g0001587 LjContig00081g0026703 Lj5g0010848 Lj4g0000524

Solute transport > carrier-mediated transport > solute transporter (MTCC) (79):
- Lj1g0003517
- Lj1g0005191
- Lj1g0006558
- Lj1g0007203
- Lj1g0008272
- Lj1g0008285
- Lj1g0010312
- Lj1g0010520
- Lj1g0011054
- Lj1g0011486
- Lj1g0012375
- Lj1g0014983
- Lj1g0018856
- Lj1g0020368
- Lj1g0020732
- Lj1g0023262
- Lj1g0026367
- Lj1g0027674
- Lj2g0005885
- Lj2g0009001
- Lj2g0009075
- Lj2g0009111
- Lj2g0013114
- Lj2g0014449
- Lj2g0016670
- Lj2g0017063
- Lj2g0019210
- Lj2g0020508
- Lj2g0020700
- Lj2g0023038
- Lj2g0027720
- Lj3g0001169
- Lj3g0001794
- Lj3g0002816
- Lj3g0004329
- Lj3g0004484
- Lj3g0005395
- Lj3g0006788
- Lj3g0007103
- Lj3g0008888
- Lj3g0012112
- Lj3g0014845
- Lj3g0015490
- Lj3g0015708
- Lj3g0016130
- Lj3g0017049
- Lj3g0017080
- Lj3g0018641
- Lj3g0026831
- Lj4g0002774
- Lj4g0005025
- Lj4g0005804
- Lj4g0009030
- Lj4g0011432
- Lj4g0013192
- Lj4g0019802
- Lj4g0019915
- Lj4g0020774
- Lj4g0022253
- Lj4g0024275
- Lj4g0024845
- Lj4g0025854
- Lj4g0025997
- Lj5g0001007
- Lj5g0009352
- Lj5g0009570
- Lj5g0014031
- Lj5g0017893
- Lj5g0018271
- Lj5g0024069
- Lj5g0024850
- Lj6g0000143
- Lj6g0019071
- Lj6g0021819
- LjContig00081g0004922
- LjContig00141g0009072
- LjContig00141g0021635
- LjContig00312_ERROPOS870357g0004007
- LjContig00357g0021082

Solute transport > carrier-mediated transport > maltose transporter (MEX) (1):
Lj3g0010653

Solute transport > carrier-mediated transport > anion channel / anion:proton antiporter (CLC) (10):
Lj1g0004536, Lj1g0013949, Lj2g0026816, Lj3g0020203, Lj3g0024046, Lj4g0015865, Lj4g0016098, Lj6g0006023, Lj6g0014529, LjContig00081g0016042

Solute transport > carrier-mediated transport > nucleoside transporter (ENT) (8):
- Lj4g0023285
- Lj3g0007396
- Lj6g0009604
- Lj6g0024185
- Lj3g0005688
- Lj6g0001403
- Lj3g0026274
- Lj3g0016015

Solute transport > carrier-mediated transport > phosphate transporter (PHT2) (2):
Lj2g0004909, Lj4g0008501

Solute transport > carrier-mediated transport > glycerate:glycolate transporter (PLGG1) (1):
Lj4g0011317

Solute transport > carrier-mediated transport > potassium/sodium cation transporter (HKT) (3):
- Lj2g0004014
- Lj2g0022275
- Lj2g0024831

Solute transport > carrier-mediated transport > MFS superfamily (257):
Lj1g0000137 Lj1g0000589 Lj1g0000627 Lj1g0000653 Lj1g0001013 Lj1g0001214 Lj1g0001267 Lj1g0001369 Lj1g0001658 Lj1g0002471 Lj1g0002614 Lj1g0002753 Lj1g0002965 Lj1g0003730 Lj1g0004427 Lj1g0005338 Lj1g0005371 Lj1g0005969 Lj1g0006108 Lj1g0007358 Lj1g0007674 Lj1g0007879 Lj1g0008581 Lj1g0008881 Lj1g0009509
Lj1g0009821 Lj1g0010101 Lj1g0010225 Lj1g0010540 Lj1g0011373 Lj1g0012324 Lj1g0012552 Lj1g0013128 Lj1g0013998 Lj1g0014552 Lj1g0014648 Lj1g0015917 Lj1g0017409 Lj1g0017907 Lj1g0018827 Lj1g0019538 Lj1g0020259 Lj1g0020274 Lj1g0020893 Lj1g0020923 Lj1g0021399 Lj1g0021965 Lj1g0022069 Lj1g0022208 Lj1g0023290
Lj1g0023378 Lj1g0023795 Lj1g0023902 Lj1g0024477 Lj1g0024535 Lj1g0024833 Lj1g0025324 Lj1g0025365 Lj1g0025481 Lj1g0025739 Lj1g0026152 Lj1g0027091 Lj2g0000164 Lj2g0000835 Lj2g0001032 Lj2g0001093 Lj2g0002038 Lj2g0006236 Lj2g0007054 Lj2g0007197 Lj2g0007642 Lj2g0007661 Lj2g0007954 Lj2g0009032 Lj2g0010005
Lj2g0012148 Lj2g0012789 Lj2g0012931 Lj2g0013906 Lj2g0014784 Lj2g0014960 Lj2g0015038 Lj2g0016769 Lj2g0016811 Lj2g0016940 Lj2g0017081 Lj2g0017331 Lj2g0017400 Lj2g0018060 Lj2g0019084 Lj2g0019334 Lj2g0019921 Lj2g0021594 Lj2g0023733 Lj2g0024864 Lj2g0027569 Lj2g0027579 Lj3g0000918 Lj3g0001460 Lj3g0001480
Lj3g0001894 Lj3g0002205 Lj3g0002808 Lj3g0004058 Lj3g0004356 Lj3g0006372 Lj3g0007243 Lj3g0007406 Lj3g0007748 Lj3g0008719 Lj3g0008742 Lj3g0009027 Lj3g0009224 Lj3g0011363 Lj3g0011406 Lj3g0012206 Lj3g0012294 Lj3g0012843 Lj3g0012933 Lj3g0013910 Lj3g0014468 Lj3g0014706 Lj3g0016925 Lj3g0017204 Lj3g0018191
Lj3g0018221 Lj3g0018372 Lj3g0019011 Lj3g0019342 Lj3g0020438 Lj3g0020851 Lj3g0021771 Lj3g0022911 Lj3g0023432 Lj3g0023789 Lj3g0023976 Lj3g0024705 Lj3g0025141 Lj3g0025170 Lj3g0025607 Lj3g0027471 Lj3g0027568 Lj3g0027752 Lj3g0028032 Lj4g0001204 Lj4g0001455 Lj4g0002213 Lj4g0002460 Lj4g0002602 Lj4g0002741
Lj4g0003241 Lj4g0004335 Lj4g0004632 Lj4g0006619 Lj4g0007030 Lj4g0007623 Lj4g0007723 Lj4g0008248 Lj4g0009340 Lj4g0010259 Lj4g0011745 Lj4g0011773 Lj4g0011803 Lj4g0012036 Lj4g0012235 Lj4g0013076 Lj4g0013410 Lj4g0013604 Lj4g0014786 Lj4g0015008 Lj4g0015293 Lj4g0016480 Lj4g0020517 Lj4g0021646 Lj4g0022273
Lj4g0022429 Lj4g0022990 Lj4g0023235 Lj4g0024667 Lj4g0025067 Lj4g0025538 Lj4g0025798 Lj4g0025842 Lj4g0025950 Lj4g0026979 Lj5g0001124 Lj5g0001589 Lj5g0002137 Lj5g0002157 Lj5g0003680 Lj5g0004198 Lj5g0005767 Lj5g0006749 Lj5g0006816 Lj5g0006894 Lj5g0010175 Lj5g0010207 Lj5g0013295 Lj5g0013844 Lj5g0014235
Lj5g0014892 Lj5g0015734 Lj5g0017563 Lj5g0019464 Lj5g0020650 Lj5g0021322 Lj5g0022119 Lj5g0023698 Lj5g0023957 Lj5g0023995 Lj5g0026563 Lj5g0027690 Lj5g0027967 Lj5g0028064 Lj6g0000263 Lj6g0000332 Lj6g0000943 Lj6g0001688 Lj6g0001884 Lj6g0001905 Lj6g0002644 Lj6g0002797 Lj6g0003502 Lj6g0006989 Lj6g0009460
Lj6g0009691 Lj6g0009761 Lj6g0012608 Lj6g0013213 Lj6g0014249 Lj6g0014582 Lj6g0015353 Lj6g0017171 Lj6g0017399 Lj6g0017910 Lj6g0018437 Lj6g0019894 Lj6g0020510 Lj6g0023108 Lj6g0024677 Lj6g0025008 Lj6g0025479 Lj6g0025942 Lj6g0026473 Lj6g0027262 LjContig00141g0001401 LjContig00155g0000136 LjContig00155g0026380 LjContig00258g0027508 LjContig00357g0019957
LjContig00408g0001121 LjContig00408g0005246 LjContig00448g0002432 LjContig00448g0024991 LjContig00564g0002709 LjContig00564g0004741 LjContig00564g0012666

Solute transport > carrier-mediated transport > manganese/calcium cation transporter (BICAT) (4):
Lj6g0004400, Lj5g0018528, Lj1g0004654, LjContig00312_ERROPOS870357g0011954

Solute transport > carrier-mediated transport > fatty acid transporter (FAX) (2):
Lj4g0004112 LjContig00272g0005832

Solute transport > carrier-mediated transport > MPC pyruvate carrier complex (3):
Lj1g0007853, Lj5g0005551, Lj6g0012984

Solute transport > carrier-mediated transport > plastidial nitrite transporter (NITR2) (1):
- Lj4g0017253

Solute transport > carrier-mediated transport > plastidial iron permease (PIC1) (1):
Lj5g0008999

Solute transport > carrier-mediated transport > choline transporter (CHER/CTL1) (2):
- Lj3g0021569
- Lj3g0006216

Solute transport > carrier-mediated transport > APC superfamily (169):
Lj1g0002256, Lj1g0004836, Lj2g0018667, Lj2g0018702, Lj5g0023989, Lj3g0016824, Lj5g0020406, Lj1g0003201, LjContig00141g0014348, Lj5g0011308, Lj3g0008838, Lj6g0007700, Lj1g0013058, Lj2g0017640, Lj3g0005588, Lj3g0006792, Lj2g0003522, Lj1g0006509, Lj4g0006179, Lj4g0005563, LjContig00357g0007447, Lj2g0021139, Lj1g0006800, Lj6g0001938, Lj3g0027086,
LjContig00141g0003808, Lj3g0012681, Lj1g0001539, Lj6g0025355, Lj1g0000007, Lj5g0016802, Lj6g0005814, Lj1g0007557, Lj4g0009610, Lj4g0010173, Lj1g0014152, Lj1g0005179, Lj5g0013810, Lj2g0015407, Lj4g0018912, Lj1g0019124, Lj3g0015015, Lj1g0009801, Lj5g0020957, Lj6g0014524, Lj1g0022502, Lj5g0024381, Lj4g0005927, Lj1g0006493, Lj1g0019480,
Lj2g0000706, Lj1g0002721, Lj4g0019751, Lj2g0023782, Lj1g0002158, Lj4g0010420, Lj3g0009063, Lj3g0022358, Lj3g0011043, Lj6g0013335, Lj1g0010093, Lj4g0027861, Lj3g0022370, Lj4g0009035, Lj6g0014563, Lj1g0003847, Lj3g0015992, Lj1g0005349, Lj4g0021240, Lj4g0026164, LjContig00029g0013512, Lj1g0005455, Lj3g0018464, Lj5g0019814, Lj2g0022685,
Lj4g0011483, Lj1g0020757, Lj3g0011449, Lj2g0020007, Lj1g0001334, Lj5g0027182, Lj3g0000708, Lj1g0017117, Lj4g0011359, Lj5g0006110, LjContig00081g0002384, Lj6g0009131, Lj6g0012582, Lj1g0016284, Lj4g0026525, Lj6g0013137, Lj5g0014900, Lj2g0021927, Lj1g0016378, LjContig00357g0015591, Lj6g0009964, Lj4g0002544, Lj5g0000945, Lj6g0006678, LjContig00564g0003567,
Lj1g0016443, Lj2g0026043, Lj4g0018055, Lj1g0011652, Lj3g0008474, Lj4g0012674, Lj3g0012099, Lj1g0022836, Lj1g0012952, Lj6g0027853, Lj4g0025852, Lj1g0018012, Lj4g0019513, Lj2g0009102, Lj1g0010831, Lj1g0012565, Lj1g0026335, Lj6g0000180, Lj1g0009373, Lj1g0000894, Lj2g0026146, Lj1g0015137, Lj6g0001160, Lj1g0026684, Lj1g0023713,
Lj1g0009540, Lj4g0009592, Lj2g0019024, Lj6g0007034, Lj4g0002408, Lj1g0000126, Lj1g0006169, Lj1g0004960, Lj6g0028209, Lj1g0005247, Lj2g0008603, Lj4g0009698, Lj4g0021961, Lj1g0020840, Lj3g0027827, Lj1g0004432, Lj2g0017361, Lj4g0002461, Lj1g0014293, Lj1g0007439, LjContig00081g0026536, Lj6g0019623, Lj5g0006984, Lj1g0018073, Lj4g0027965,
Lj1g0016251, Lj1g0003936, Lj1g0010352, Lj3g0015754, Lj6g0020621, Lj1g0010162, Lj6g0009674, Lj5g0013503, Lj4g0009621, Lj6g0011607, Lj4g0015638, Lj2g0018265, Lj4g0006500, Lj2g0016629, Lj6g0018928, Lj5g0007207, Lj4g0005101, Lj1g0002613, Lj2g0008684

Solute transport > carrier-mediated transport > MOP superfamily (74):
LjContig00408g0011239 Lj2g0021827 Lj2g0024304 Lj6g0010485 Lj3g0025542 LjContig00049g0011307 Lj2g0016323 Lj2g0013942 Lj3g0027694 Lj1g0008555 Lj2g0009969 Lj1g0012851 Lj2g0014491 Lj2g0002874 Lj2g0020550 Lj3g0019102 Lj2g0020520 Lj5g0013285 Lj3g0020091 Lj2g0002867 Lj3g0027159 Lj1g0001053 Lj5g0008361 Lj2g0028063 Lj4g0015064
Lj6g0001467 Lj2g0015026 Lj2g0006812 Lj3g0019531 Lj4g0006263 Lj3g0020514 Lj5g0009109 Lj1g0003837 Lj3g0024143 Lj2g0014320 Lj1g0001235 Lj1g0023054 Lj4g0000275 Lj2g0025640 LjContig00049g0026376 Lj1g0021171 Lj3g0021956 Lj1g0010656 Lj2g0011533 Lj2g0022219 Lj6g0027629 Lj4g0016285 Lj3g0028227 Lj3g0020155 Lj3g0015680
Lj1g0012612 LjContig00412g0017010 LjContig00081g0002219 Lj4g0020156 Lj5g0020449 Lj5g0004306 Lj2g0013570 Lj3g0004103 Lj6g0002396 Lj4g0007477 Lj2g0027199 Lj2g0028155 LjContig00049g0025635 Lj1g0014349 Lj5g0023251 Lj5g0028069 Lj4g0007378 Lj5g0020639 Lj1g0027778 Lj3g0019680 Lj1g0018995 Lj5g0004792 LjContig00238g0018044 Lj3g0006259

Solute transport > carrier-mediated transport > BART superfamily (27):
- Lj1g0004424
- Lj1g0017782
- Lj1g0017934
- Lj1g0025888
- Lj1g0025889
- Lj1g0027064
- Lj2g0002933
- Lj2g0006039
- Lj2g0010120
- Lj2g0012794
- Lj2g0013882
- Lj2g0014978
- Lj2g0023300
- Lj2g0027850
- Lj3g0001327
- Lj3g0012747
- Lj3g0014038
- Lj4g0000594
- Lj4g0009659
- Lj4g0018444
- Lj4g0019262
- Lj4g0024728
- Lj4g0026030
- Lj4g0026611
- Lj5g0003648
- Lj5g0013173
- Lj5g0026270

Solute transport > carrier-mediated transport > TOC superfamily (39):
- Lj4g0020656
- Lj4g0012144
- Lj1g0010235
- Lj4g0020343
- Lj4g0012888
- Lj1g0023252
- Lj1g0010409
- Lj1g0023434
- Lj1g0000911
- Lj3g0002244
- Lj4g0026486
- Lj1g0006978
- Lj1g0026687
- Lj1g0014394
- Lj6g0023802
- Lj1g0018766
- Lj1g0016636
- Lj4g0010424
- Lj6g0021175
- Lj4g0002929
- Lj1g0002545
- Lj1g0000433
- Lj5g0020352
- Lj1g0023166
- Lj2g0016266
- Lj1g0024328
- LjContig00564g0001799
- Lj1g0027610
- Lj2g0002604
- Lj3g0005944
- Lj4g0004256
- Lj1g0008114
- Lj5g0011266
- Lj2g0022840
- Lj1g0026551
- Lj4g0027761
- Lj3g0005586
- Lj4g0022434
- Lj4g0011686

Solute transport > carrier-mediated transport > IT superfamily (12):
- Lj5g0011025
- Lj3g0011907
- Lj2g0011338
- Lj6g0005928
- Lj6g0004369
- Lj2g0020731
- Lj4g0004399
- Lj4g0027564
- Lj1g0015641
- Lj6g0016962
- Lj2g0013903
- Lj5g0015320

Solute transport > carrier-mediated transport > CPA superfamily (50):
- Lj1g0002596
- Lj1g0005132
- Lj1g0013548
- Lj1g0018622
- Lj1g0023118
- Lj1g0023513
- Lj1g0025605
- Lj2g0016366
- Lj2g0018168
- Lj2g0019159
- Lj3g0004274
- Lj3g0007466
- Lj3g0012146
- Lj3g0016710
- Lj3g0017713
- Lj3g0020333
- Lj3g0021107
- Lj3g0021545
- Lj3g0021638
- Lj3g0026240
- Lj3g0027315
- Lj4g0000200
- Lj4g0000630
- Lj4g0008630
- Lj4g0008995
- Lj4g0019755
- Lj4g0021490
- Lj4g0027024
- Lj5g0011700
- Lj5g0013627
- Lj5g0015997
- Lj5g0023747
- Lj6g0000142
- Lj6g0000359
- Lj6g0001074
- Lj6g0001119
- Lj6g0001298
- Lj6g0005578
- Lj6g0005937
- Lj6g0006070
- Lj6g0014237
- Lj6g0015837
- Lj6g0016637
- Lj6g0018678
- Lj6g0019587
- Lj6g0024448
- Lj6g0025657
- Lj6g0026329
- Lj6g0027619
- LjContig00312_ERROPOS870357g0006664

Solute transport > carrier-mediated transport > CDF superfamily (28):
Lj2g0012787 Lj4g0007181 Lj1g0003910 Lj2g0009426 Lj1g0022688 Lj1g0024905 Lj3g0017309 Lj3g0018698 Lj5g0015401 Lj3g0017034 Lj1g0007844 Lj6g0005550 Lj1g0018384 Lj5g0023248 LjContig00155g0020069 Lj2g0011028 LjContig00141g0015943 Lj1g0016343 Lj3g0027041 Lj3g0008292 Lj1g0009913 Lj1g0019099 Lj3g0011901 Lj3g0020383 Lj3g0011696
Lj1g0015621 Lj6g0008932 Lj6g0011071
